# Mismatch repair - Anaeromicropila herbilytica
KEGG pathway ahb03430
Organism: Anaeromicropila herbilytica (Prokaryotes > Bacteria > Clostridia > Anaeromicropila)
Genes are placed on KEGG's reference pathway by orthology. The organism may not use every step.
Class: Genetic Information Processing > Replication and repair

DNA mismatch repair (MMR) is a highly conserved biological pathway that plays a key role in maintaining genomic stability. MMR corrects DNA mismatches generated during DNA replication, thereby preventing mutations from becoming permanent in dividing cells. MMR also suppresses homologous recombination and was recently shown to play a role in DNA damage signaling. Defects in MMR are associated with genome-wide instability, predisposition to certain types of cancer including HNPCC, resistance to certain chemotherapeutic agents, and abnormalities in meiosis and sterility in mammalian systems. The Escherichia coli MMR pathway has been extensively studied and is well characterized. In E. coli, the mismatch-activated MutS-MutL-ATP complex licenses MutH to incise the nearest unmethylated GATC sequence. UvrD and an exonuclease generate a gap. This gap is filled by pol III and DNA ligase. The GATC sites are then methylated by Dam. Several human MMR proteins have been identified based on their homology to E. coli MMR proteins. These include human homologs of MutS and MutL. Although E. coli MutS and MutL proteins are homodimers, human MutS and MutL homologs are heterodimers. The role of hemimethylated dGATC sites as a signal for strand discrimination is not conserved from E. coli to human. Human MMR is presumed to be nick-directed in vivo, and is thought to discriminate daughter and template strands using a strand-specific nick.

Genes:
  mutS (bsdtb5_25930): DNA mismatch repair protein MutS [K03555]
  mutS2 (bsdtb5_04480): endonuclease MutS2 [K07456]
  bsdtb5_10120: DNA helicase [K03657; EC 5.6.2.4]
  pcrA (bsdtb5_16070): DNA helicase [K03657; EC 5.6.2.4]
  xseA (bsdtb5_16960): exodeoxyribonuclease 7 large subunit [K03601; EC 3.1.11.6]
  recJ (bsdtb5_12170): single-stranded-DNA-specific exonuclease RecJ [K07462; EC 3.1.-.-]
  ssb3 (bsdtb5_08370): single-stranded DNA-binding protein 3 [K03111]
  ssBb (bsdtb5_41390): single-stranded DNA-binding protein [K03111]
  dnaE (bsdtb5_38020): DNA-directed DNA polymerase [K02337; EC 2.7.7.7]
  polC (bsdtb5_27740): DNA polymerase III PolC-type [K03763; EC 2.7.7.7]
  dnaX (bsdtb5_42020): DNA polymerase III subunit gamma/tau [K02343; EC 2.7.7.7]
  bsdtb5_20280: DNA polymerase III subunit epsilon [K02342; EC 2.7.7.7]
